L-proline biosynthesis in Prunus yedoensis var. nudiflora

Class: Amino-acid biosynthesis. Proteins placed by automatic annotation (unreviewed entries).

Sub-pathway: L-glutamate 5-semialdehyde from L-glutamate
Step 2 of 2: glutamate-5-semialdehyde dehydrogenase (EC 1.2.1.41); glutamate 5-kinase (EC 2.7.2.11). Genes: Pyn_24075 (A0A314XKG5), Pyn_37960 (A0A314YH30), Pyn_29690 (A0A314YP87)
  L-glutamate 5-semialdehyde + phosphate + NADP(+) = L-glutamyl 5-phosphate + NADPH + H(+) [RHEA:19541]
  L-glutamate + ATP = L-glutamyl 5-phosphate + ADP [RHEA:14877]

Sub-pathway: L-glutamate 5-semialdehyde from L-ornithine
Step 1 of 1: ornithine aminotransferase (EC 2.6.1.13). Genes: Pyn_10911 (A0A314XNA9), Pyn_32737 (A0A315B275)
  a 2-oxocarboxylate + L-ornithine = L-glutamate 5-semialdehyde + an L-alpha-amino acid [RHEA:13877]
